Photosynthesis > photophosphorylation > photosystem II > assembly > assembly factor (LPA3)
Brassica napus, MapMan bin assignment (PLAZA 5.0)

Identifier: 1.1.1.3.3
Parent bin: Photosynthesis > photophosphorylation > photosystem II > assembly

Genes assigned to this bin (2):
- A07p39070
- C06p47280
